# Cell cycle organisation > mitosis and meiosis > chromatin condensation > condensin I complex > component CAP-G

Organism: Prasinoderma coloniale
Source: MapMan bin assignment (PLAZA 5.0)

Genes assigned to this bin (1):
- PRCOL_00005851

Identifier: 13.3.1.2.2
Parent bin: Cell cycle organisation > mitosis and meiosis > chromatin condensation > condensin I complex
